A KEGG organism pathway
Organism: Staphylococcus ratti (Prokaryotes > Bacteria > Bacilli > Staphylococcus)
Projected from a reference pathway through KEGG orthologs, so not all of it need apply to this organism.

[Reaction sequence 1]
(1) Acetyl-[acyl-carrier protein] + Malonyl-[acyl-carrier protein] => Acetoacetyl-[acp]. Acetyl-[acyl-carrier protein] + Malonyl-[acyl-carrier protein] <=> Acetoacetyl-[acp] + CO2 + Acyl-carrier protein (R04355, EC 2.3.1.179). Catalysed by 3-oxoacyl-[acyl-carrier-protein] synthase II: fabF (LN051_08355).
(2) Acetoacetyl-[acp] <=> (3R)-3-Hydroxybutanoyl-[acyl-carrier protein]. (3R)-3-Hydroxybutanoyl-[acyl-carrier protein] + NADP+ <=> Acetoacetyl-[acp] + NADPH + H+ (R04533, EC 1.1.1.100). Catalysed by 3-oxoacyl-[acyl-carrier protein] reductase: LN051_06850, fabG (LN051_07115).
(3) (3R)-3-Hydroxybutanoyl-[acyl-carrier protein] <=> But-2-enoyl-[acyl-carrier protein]. (3R)-3-Hydroxybutanoyl-[acyl-carrier protein] <=> But-2-enoyl-[acyl-carrier protein] + H2O (R04428, EC 4.2.1.59). Catalysed by 3-hydroxyacyl-[acyl-carrier-protein] dehydratase: fabZ (LN051_03295).
(4) But-2-enoyl-[acyl-carrier protein] <=> Butyryl-[acp]. Butyryl-[acp] + NAD+ <=> But-2-enoyl-[acyl-carrier protein] + NADH + H+ (R04429, EC 1.3.1.9). Catalysed by enoyl-[acyl-carrier protein] reductase I: fabI (LN051_08230). Alternatively: Butyryl-[acp] + NADP+ <=> But-2-enoyl-[acyl-carrier protein] + NADPH + H+ (R04430, EC 1.3.1.10). Catalysed by enoyl-[acyl-carrier protein] reductase I: fabI.
(5) Butyryl-[acp] + Malonyl-[acyl-carrier protein] => 3-Oxohexanoyl-[acp]. Butyryl-[acp] + Malonyl-[acyl-carrier protein] <=> 3-Oxohexanoyl-[acp] + CO2 + Acyl-carrier protein (R04952, EC 2.3.1.179). Catalysed by 3-oxoacyl-[acyl-carrier-protein] synthase II: fabF.
(6) 3-Oxohexanoyl-[acp] <=> (3R)-3-Hydroxyhexanoyl-[acyl-carrier protein]. (3R)-3-Hydroxyhexanoyl-[acyl-carrier protein] + NADP+ <=> 3-Oxohexanoyl-[acp] + NADPH + H+ (R04953, EC 1.1.1.100). Catalysed by 3-oxoacyl-[acyl-carrier protein] reductase: LN051_06850, fabG.
(7) (3R)-3-Hydroxyhexanoyl-[acyl-carrier protein] <=> trans-Hex-2-enoyl-[acp]. (3R)-3-Hydroxyhexanoyl-[acyl-carrier protein] <=> trans-Hex-2-enoyl-[acp] + H2O (R04954, EC 4.2.1.59). Catalysed by 3-hydroxyacyl-[acyl-carrier-protein] dehydratase: fabZ.
(8) trans-Hex-2-enoyl-[acp] <=> Hexanoyl-[acp]. Hexanoyl-[acp] + NAD+ <=> trans-Hex-2-enoyl-[acp] + NADH + H+ (R04955, EC 1.3.1.9). Catalysed by enoyl-[acyl-carrier protein] reductase I: fabI. Alternatively: Hexanoyl-[acp] + NADP+ <=> trans-Hex-2-enoyl-[acp] + NADPH + H+ (R04956, EC 1.3.1.10). Catalysed by enoyl-[acyl-carrier protein] reductase I: fabI.
(9) Hexanoyl-[acp] + Malonyl-[acyl-carrier protein] => 3-Oxooctanoyl-[acp]. Hexanoyl-[acp] + Malonyl-[acyl-carrier protein] <=> 3-Oxooctanoyl-[acp] + CO2 + Acyl-carrier protein (R04957, EC 2.3.1.179). Catalysed by 3-oxoacyl-[acyl-carrier-protein] synthase II: fabF.
(10) 3-Oxooctanoyl-[acp] <=> (3R)-3-Hydroxyoctanoyl-[acyl-carrier protein]. (3R)-3-Hydroxyoctanoyl-[acyl-carrier protein] + NADP+ <=> 3-Oxooctanoyl-[acp] + NADPH + H+ (R04536, EC 1.1.1.100). Catalysed by 3-oxoacyl-[acyl-carrier protein] reductase: LN051_06850, fabG.
(11) (3R)-3-Hydroxyoctanoyl-[acyl-carrier protein] <=> trans-Oct-2-enoyl-[acp]. (3R)-3-Hydroxyoctanoyl-[acyl-carrier protein] <=> trans-Oct-2-enoyl-[acp] + H2O (R04537, EC 4.2.1.59). Catalysed by 3-hydroxyacyl-[acyl-carrier-protein] dehydratase: fabZ.
(12) trans-Oct-2-enoyl-[acp] <=> Octanoyl-[acp]. Octanoyl-[acp] + NAD+ <=> trans-Oct-2-enoyl-[acp] + NADH + H+ (R04958, EC 1.3.1.9). Catalysed by enoyl-[acyl-carrier protein] reductase I: fabI. Alternatively: Octanoyl-[acp] + NADP+ <=> trans-Oct-2-enoyl-[acp] + NADPH + H+ (R04959, EC 1.3.1.10). Catalysed by enoyl-[acyl-carrier protein] reductase I: fabI.
(13) Octanoyl-[acp] + Malonyl-[acyl-carrier protein] => 3-Oxodecanoyl-[acp]. Octanoyl-[acp] + Malonyl-[acyl-carrier protein] <=> 3-Oxodecanoyl-[acp] + CO2 + Acyl-carrier protein (R04960, EC 2.3.1.179). Catalysed by 3-oxoacyl-[acyl-carrier-protein] synthase II: fabF.
(14) 3-Oxodecanoyl-[acp] <=> (3R)-3-Hydroxydecanoyl-[acyl-carrier protein]. (3R)-3-Hydroxydecanoyl-[acyl-carrier protein] + NADP+ <=> 3-Oxodecanoyl-[acp] + NADPH (R04534, EC 1.1.1.100). Catalysed by 3-oxoacyl-[acyl-carrier protein] reductase: LN051_06850, fabG.
(15) (3R)-3-Hydroxydecanoyl-[acyl-carrier protein] <=> trans-Dec-2-enoyl-[acp]. (3R)-3-Hydroxydecanoyl-[acyl-carrier protein] <=> trans-Dec-2-enoyl-[acp] + H2O (R04535, EC 4.2.1.59). Catalysed by 3-hydroxyacyl-[acyl-carrier-protein] dehydratase: fabZ.
(16) trans-Dec-2-enoyl-[acp] <=> Decanoyl-[acp]. Decanoyl-[acp] + NAD+ <=> trans-Dec-2-enoyl-[acp] + NADH + H+ (R04961, EC 1.3.1.9). Catalysed by enoyl-[acyl-carrier protein] reductase I: fabI. Alternatively: Decanoyl-[acp] + NADP+ <=> trans-Dec-2-enoyl-[acp] + NADPH + H+ (R04962, EC 1.3.1.10). Catalysed by enoyl-[acyl-carrier protein] reductase I: fabI.
(17) Decanoyl-[acp] + Malonyl-[acyl-carrier protein] => 3-Oxododecanoyl-[acp]. Decanoyl-[acp] + Malonyl-[acyl-carrier protein] <=> 3-Oxododecanoyl-[acp] + CO2 + Acyl-carrier protein (R04963, EC 2.3.1.179). Catalysed by 3-oxoacyl-[acyl-carrier-protein] synthase II: fabF.
(18) 3-Oxododecanoyl-[acp] <=> (3R)-3-Hydroxydodecanoyl-[acyl-carrier protein]. (3R)-3-Hydroxydodecanoyl-[acyl-carrier protein] + NADP+ <=> 3-Oxododecanoyl-[acp] + NADPH + H+ (R04964, EC 1.1.1.100). Catalysed by 3-oxoacyl-[acyl-carrier protein] reductase: LN051_06850, fabG.
(19) (3R)-3-Hydroxydodecanoyl-[acyl-carrier protein] <=> trans-Dodec-2-enoyl-[acp]. (3R)-3-Hydroxydodecanoyl-[acyl-carrier protein] <=> trans-Dodec-2-enoyl-[acp] + H2O (R04965, EC 4.2.1.59). Catalysed by 3-hydroxyacyl-[acyl-carrier-protein] dehydratase: fabZ.
(20) trans-Dodec-2-enoyl-[acp] <=> Dodecanoyl-[acyl-carrier protein]. Dodecanoyl-[acyl-carrier protein] + NAD+ <=> trans-Dodec-2-enoyl-[acp] + NADH + H+ (R04724, EC 1.3.1.9). Catalysed by enoyl-[acyl-carrier protein] reductase I: fabI. Alternatively: Dodecanoyl-[acyl-carrier protein] + NADP+ <=> trans-Dodec-2-enoyl-[acp] + NADPH + H+ (R04725, EC 1.3.1.10). Catalysed by enoyl-[acyl-carrier protein] reductase I: fabI.
(21) Dodecanoyl-[acyl-carrier protein] + Malonyl-[acyl-carrier protein] => 3-Oxotetradecanoyl-[acp]. Dodecanoyl-[acyl-carrier protein] + Malonyl-[acyl-carrier protein] <=> 3-Oxotetradecanoyl-[acp] + CO2 + Acyl-carrier protein (R04726, EC 2.3.1.179). Catalysed by 3-oxoacyl-[acyl-carrier-protein] synthase II: fabF.
(22) 3-Oxotetradecanoyl-[acp] <=> (3R)-3-Hydroxytetradecanoyl-[acyl-carrier protein]. (3R)-3-Hydroxytetradecanoyl-[acyl-carrier protein] + NADP+ <=> 3-Oxotetradecanoyl-[acp] + NADPH + H+ (R04566, EC 1.1.1.100). Catalysed by 3-oxoacyl-[acyl-carrier protein] reductase: LN051_06850, fabG.
(23) (3R)-3-Hydroxytetradecanoyl-[acyl-carrier protein] <=> trans-Tetradec-2-enoyl-[acp]. (3R)-3-Hydroxytetradecanoyl-[acyl-carrier protein] <=> trans-Tetradec-2-enoyl-[acp] + H2O (R04568, EC 4.2.1.59). Catalysed by 3-hydroxyacyl-[acyl-carrier-protein] dehydratase: fabZ.
(24) trans-Tetradec-2-enoyl-[acp] <=> Tetradecanoyl-[acp]. Tetradecanoyl-[acp] + NAD+ <=> trans-Tetradec-2-enoyl-[acp] + NADH + H+ (R04966, EC 1.3.1.9). Catalysed by enoyl-[acyl-carrier protein] reductase I: fabI. Alternatively: Tetradecanoyl-[acp] + NADP+ <=> trans-Tetradec-2-enoyl-[acp] + NADPH + H+ (R04967, EC 1.3.1.10). Catalysed by enoyl-[acyl-carrier protein] reductase I: fabI.
(25) Tetradecanoyl-[acp] + Malonyl-[acyl-carrier protein] => 3-Oxohexadecanoyl-[acp]. Tetradecanoyl-[acp] + Malonyl-[acyl-carrier protein] <=> 3-Oxohexadecanoyl-[acp] + CO2 + Acyl-carrier protein (R04968, EC 2.3.1.179). Catalysed by 3-oxoacyl-[acyl-carrier-protein] synthase II: fabF.
(26) 3-Oxohexadecanoyl-[acp] <=> (3R)-3-Hydroxypalmitoyl-[acyl-carrier protein]. (3R)-3-Hydroxypalmitoyl-[acyl-carrier protein] + NADP+ <=> 3-Oxohexadecanoyl-[acp] + NADPH + H+ (R04543, EC 1.1.1.100). Catalysed by 3-oxoacyl-[acyl-carrier protein] reductase: LN051_06850, fabG.
(27) (3R)-3-Hydroxypalmitoyl-[acyl-carrier protein] <=> trans-Hexadec-2-enoyl-[acp]. (3R)-3-Hydroxypalmitoyl-[acyl-carrier protein] <=> trans-Hexadec-2-enoyl-[acp] + H2O (R04544, EC 4.2.1.59). Catalysed by 3-hydroxyacyl-[acyl-carrier-protein] dehydratase: fabZ.
(28) trans-Hexadec-2-enoyl-[acp] <=> Hexadecanoyl-[acp]. Hexadecanoyl-[acp] + NAD+ <=> trans-Hexadec-2-enoyl-[acp] + NADH + H+ (R04969, EC 1.3.1.9). Catalysed by enoyl-[acyl-carrier protein] reductase I: fabI. Alternatively: Hexadecanoyl-[acp] + NADP+ <=> trans-Hexadec-2-enoyl-[acp] + NADPH + H+ (R04970, EC 1.3.1.10). Catalysed by enoyl-[acyl-carrier protein] reductase I: fabI.

[Reaction sequence 2 (genes listed for only part of it)]
(1) Acetyl-CoA <=> Malonyl-CoA. ATP + Acetyl-CoA + HCO3- <=> ADP + Orthophosphate + Malonyl-CoA (R00742, EC 6.4.1.2). Catalysed by acetyl-CoA carboxylase, biotin carboxylase subunit: LN051_05410, accC (LN051_05815); acetyl-CoA carboxylase carboxyl transferase subunit alpha: LN051_05010; acetyl-CoA carboxylase carboxyl transferase subunit beta: accD (LN051_05005); acetyl-CoA carboxylase biotin carboxyl carrier protein: LN051_05405, accB (LN051_05810).
(2) Malonyl-CoA => Malonyl-[acyl-carrier protein]. Malonyl-CoA + Acyl-carrier protein <=> CoA + Malonyl-[acyl-carrier protein] (R01626, EC 2.3.1.39). Catalysed by [acyl-carrier-protein] S-malonyltransferase: fabD (LN051_07120).
(3) From the substrate of step 1: Acetyl-CoA => Acetyl-[acyl-carrier protein]. Reaction R01624. No gene is listed for this step.
(4) Acetyl-[acyl-carrier protein] + Malonyl-[acyl-carrier protein] => Acetoacetyl-[acp]. Reaction R04355 (fabF), as in step 1 of reaction sequence 1.
* Alternative to steps 3-4: Acetyl-CoA + Malonyl-[acyl-carrier protein] => Acetoacetyl-[acp]. Acetyl-CoA + Malonyl-[acyl-carrier protein] <=> Acetoacetyl-[acp] + CoA + CO2 (R10707, EC 2.3.1.180). Catalysed by 3-oxoacyl-[acyl-carrier-protein] synthase III: LN051_08360.

[Further reactions]
* Hexadecanoic acid => Palmitoyl-CoA. ATP + Hexadecanoic acid + CoA <=> AMP + Palmitoyl-CoA + Diphosphate (R01280, EC 6.2.1.3). Catalysed by long-chain-fatty-acid---CoA ligase: LN051_00815.
* Acyl-[acyl-carrier protein] + Malonyl-[acyl-carrier protein] => 3-Oxoacyl-[acyl-carrier protein]. Acyl-[acyl-carrier protein] + Malonyl-[acyl-carrier protein] <=> 3-Oxoacyl-[acyl-carrier protein] + CO2 + Acyl-carrier protein (R02768, EC 2.3.1.179). Catalysed by 3-oxoacyl-[acyl-carrier-protein] synthase II: fabF.
* 3-Oxoacyl-[acyl-carrier protein] <=> (3R)-3-Hydroxyacyl-[acyl-carrier protein]. (3R)-3-Hydroxyacyl-[acyl-carrier protein] + NADP+ <=> 3-Oxoacyl-[acyl-carrier protein] + NADPH + H+ (R02767, EC 1.1.1.100). Catalysed by 3-oxoacyl-[acyl-carrier protein] reductase: LN051_06850, fabG.
* (3R)-3-Hydroxyacyl-[acyl-carrier protein] <=> trans-2,3-Dehydroacyl-[acyl-carrier protein]. (3R)-3-Hydroxyacyl-[acyl-carrier protein] <=> trans-2,3-Dehydroacyl-[acyl-carrier protein] + H2O (R10208, EC 4.2.1.59). Catalysed by 3-hydroxyacyl-[acyl-carrier-protein] dehydratase: fabZ.
* trans-2,3-Dehydroacyl-[acyl-carrier protein] <=> Acyl-[acyl-carrier protein]. Acyl-[acyl-carrier protein] + NAD+ <=> trans-2,3-Dehydroacyl-[acyl-carrier protein] + NADH + H+ (R01403, EC 1.3.1.9). Catalysed by enoyl-[acyl-carrier protein] reductase I: fabI.
* trans-2,3-Dehydroacyl-[acyl-carrier protein] <=> Acyl-[acyl-carrier protein]. Acyl-[acyl-carrier protein] + NADP+ <=> trans-2,3-Dehydroacyl-[acyl-carrier protein] + NADPH + H+ (R01404, EC 1.3.1.10). Catalysed by enoyl-[acyl-carrier protein] reductase I: fabI.
* Hexadecanoyl-[acp] + Malonyl-[acyl-carrier protein] => 3-Oxostearoyl-[acp]. Hexadecanoyl-[acp] + Malonyl-[acyl-carrier protein] <=> 3-Oxostearoyl-[acp] + Acyl-carrier protein + CO2 (R07762, EC 2.3.1.179). Catalysed by 3-oxoacyl-[acyl-carrier-protein] synthase II: fabF.
* 3-Oxostearoyl-[acp] <=> (3R)-3-Hydroxyoctadecanoyl-[acyl-carrier protein]. 3-Oxostearoyl-[acp] + NADPH + H+ <=> (3R)-3-Hydroxyoctadecanoyl-[acyl-carrier protein] + NADP+ (R07763, EC 1.1.1.100). Catalysed by 3-oxoacyl-[acyl-carrier protein] reductase: LN051_06850, fabG.
* (3R)-3-Hydroxyoctadecanoyl-[acyl-carrier protein] <=> (2E)-Octadecenoyl-[acp]. (3R)-3-Hydroxyoctadecanoyl-[acyl-carrier protein] <=> (2E)-Octadecenoyl-[acp] + H2O (R07764, EC 2.3.1.-, 4.2.1.-). Catalysed by 3-hydroxyacyl-[acyl-carrier-protein] dehydratase: fabZ.
* (2E)-Octadecenoyl-[acp] <=> Octadecanoyl-[acyl-carrier protein]. (2E)-Octadecenoyl-[acp] + NADH + H+ <=> Octadecanoyl-[acyl-carrier protein] + NAD+ (R07765, EC 1.3.1.9). Catalysed by enoyl-[acyl-carrier protein] reductase I: fabI.
* Long-chain fatty acid => Long-chain acyl-CoA. ATP + Long-chain fatty acid + CoA <=> AMP + Diphosphate + Long-chain acyl-CoA (R00390, EC 6.2.1.3). Catalysed by long-chain-fatty-acid---CoA ligase: LN051_00815.

[Other genes on the map]
* LN051_07110: acyl carrier protein [K02078]

[Compounds on the reference map, across all species]
Acetyl-CoA; Malonyl-CoA; Palmitoyl-CoA; Acyl-[acyl-carrier protein]; Acyl-carrier protein; Hexadecanoic acid; Malonate; Long-chain fatty acid; 3-Oxoacyl-[acyl-carrier protein]; trans-2,3-Dehydroacyl-[acyl-carrier protein]; (9Z)-Octadecenoic acid; Oleoyl-[acyl-carrier protein]; Malonyl-[acyl-carrier protein]; (3R)-3-Hydroxyacyl-[acyl-carrier protein]; Octadecanoic acid; Decanoic acid; Dodecanoic acid; Long-chain acyl-CoA; Acetyl-[acyl-carrier protein]; Octadecanoyl-[acyl-carrier protein]; cis-Dec-3-enoyl-[acp]; But-2-enoyl-[acyl-carrier protein]; (3R)-3-Hydroxybutanoyl-[acyl-carrier protein]; (3R)-3-Hydroxydecanoyl-[acyl-carrier protein]; (3R)-3-Hydroxyoctanoyl-[acyl-carrier protein]; (3R)-3-Hydroxypalmitoyl-[acyl-carrier protein]; (3R)-3-Hydroxytetradecanoyl-[acyl-carrier protein]; Dodecanoyl-[acyl-carrier protein]; Acetoacetyl-[acp]; Butyryl-[acp]; 3-Oxohexanoyl-[acp]; (3R)-3-Hydroxyhexanoyl-[acyl-carrier protein]; trans-Hex-2-enoyl-[acp]; Hexanoyl-[acp]; 3-Oxooctanoyl-[acp]; trans-Oct-2-enoyl-[acp]; Octanoyl-[acp]; 3-Oxodecanoyl-[acp]; trans-Dec-2-enoyl-[acp]; Decanoyl-[acp]; 3-Oxododecanoyl-[acp]; (3R)-3-Hydroxydodecanoyl-[acyl-carrier protein]; trans-Dodec-2-enoyl-[acp]; 3-Oxotetradecanoyl-[acp]; trans-Tetradec-2-enoyl-[acp]; Tetradecanoyl-[acp]; 3-Oxohexadecanoyl-[acp]; trans-Hexadec-2-enoyl-[acp]; Hexadecanoyl-[acp]; Octanoic acid; Tetradecanoic acid; (9Z)-Hexadecenoic acid; 3-Oxostearoyl-[acp]; (3R)-3-Hydroxyoctadecanoyl-[acyl-carrier protein]; (2E)-Octadecenoyl-[acp]; Hexadecenoyl-[acyl-carrier protein]; Long-chain acyl-[acyl-carrier protein]; n-7 Unsaturated acyl-[acyl-carrier protein]

The pathway described above: Fatty acid biosynthesis - Staphylococcus ratti
KEGG pathway srai00061
Class: Metabolism > Lipid metabolism

[Modules complete in this genome]
* beta-Oxidation, acyl-CoA synthesis (M00086)
* Fatty acid biosynthesis, initiation (M00082)
* Fatty acid biosynthesis, elongation (M00083)

[Related pathways]
* Citrate cycle (TCA cycle); Fatty acid degradation; Mycolic acid biosynthesis; beta-Alanine metabolism; Glycerolipid metabolism; Glycerophospholipid metabolism; Pyruvate metabolism; Lipoic acid metabolism
